One subsystem of EMBL GEMs Curvibacter delicatus NBRC 14919, a genome-scale metabolic model of Curvibacter delicatus NBRC 14919: 12 reactions and 7 genes.
The model file names no subsystems; reactions are grouped by the subsystem or pathway that their identifiers have in BiGG, VMH, KEGG or MetaCyc, so a group may be only a fragment of its pathway.

1. Murein D,D-carboxypeptidase (murein5p3p) (periplasm), EC 3.4.16.4
   H2O + Two linked disacharide pentapeptide and tripeptide murein units (uncrosslinked, middle of chain) → D-Alanine + Two linked disacharide tetrapeptide and tripeptide murein units (uncrosslinked, middle of chain)  (periplasm)
   Genes: WP_066708832.1 or WP_066710170.1

2. Murein L,D-carboxypeptidase (murein4p3p) (periplasm), EC 3.4.17.13
   H2O + Two linked disacharide tetrapeptide and tripeptide murein units (uncrosslinked, middle of chain) → D-Alanine + Two linked disacharide tripeptide murein units (uncrosslinked, middle of chain)  (periplasm)

3. Murein polymerizing transglycosylase
   2 Undecaprenyl-diphospho-N-acetylmuramoyl-(N-acetylglucosamine)-L-ala-D-glu-meso-2,6-diaminopimeloyl-D-ala-D-ala [cytosol] → 2 H+ [cytosol] + 2 Undecaprenyl diphosphate [cytosol] + Two linked disacharide pentapeptide murein units (uncrosslinked, middle of chain) [periplasm]
   Genes: WP_066701893.1 or WP_084382610.1 or (WP_066709862.1 and WP_084382610.1)

4. Murein crosslinking transpeptidase 1A:(A2pm->D-ala) (periplasm)
   Two linked disacharide pentapeptide murein units (uncrosslinked, middle of chain) → D-Alanine + Two disacharide linked murein units, pentapeptide crosslinked tetrapeptide (A2pm->D-ala) (middle of chain)  (periplasm)
   Genes: WP_066701843.1 or WP_066708763.1 or WP_084382610.1

5. Murein D,D-carboxypeptidase (murein5px4p) (periplasm), EC 3.4.16.4
   H2O + Two disacharide linked murein units, pentapeptide crosslinked tetrapeptide (A2pm->D-ala) (middle of chain) → D-Alanine + Two disacharide linked murein units, tetrapeptide corsslinked tetrapeptide (A2pm->D-ala) (middle of chain)  (periplasm)
   Genes: WP_066708832.1 or WP_066710170.1

6. Murein crosslinking transpeptidase 1B:(A2pm->A2pm) (periplasm)
   Two linked disacharide pentapeptide murein units (uncrosslinked, middle of chain) → D-Alanyl-D-alanine + Two disacharide linked murein units, pentapeptide corsslinked tripeptide (A2pm->A2pm) (middle of chain)  (periplasm)
   Genes: WP_084382610.1

7. Murein D,D-carboxypeptidase (murein5p5p) (periplasm), EC 3.4.16.4
   H2O + Two linked disacharide pentapeptide murein units (uncrosslinked, middle of chain) → D-Alanine + Two linked disacharide pentapeptide and tetrapeptide murein units (uncrosslinked, middle of chain)  (periplasm)
   Genes: WP_066708832.1 or WP_066710170.1

8. Murein D,D-carboxypeptidase (murein5p4p) (periplasm), EC 3.4.16.4
   H2O + Two linked disacharide pentapeptide and tetrapeptide murein units (uncrosslinked, middle of chain) → D-Alanine + Two linked disacharide tetrapeptide murein units (uncrosslinked, middle of chain)  (periplasm)
   Genes: WP_066708832.1 or WP_066710170.1

9. Murein L,D-carboxypeptidase (murein4p4p) (periplasm), EC 3.4.17.13
   H2O + Two linked disacharide tetrapeptide murein units (uncrosslinked, middle of chain) → D-Alanine + Two linked disacharide tetrapeptide and tripeptide murein units (uncrosslinked, middle of chain)  (periplasm)

10. Murein polymerizing transglycosylase 2 (three linked units)
   Undecaprenyl-diphospho-N-acetylmuramoyl-(N-acetylglucosamine)-L-ala-D-glu-meso-2,6-diaminopimeloyl-D-ala-D-ala [cytosol] + Two linked disacharide pentapeptide murein units (uncrosslinked, middle of chain) [periplasm] → H+ [cytosol] + Undecaprenyl diphosphate [cytosol] + Three linked disacharide pentapeptide murein units (uncrosslinked, middle of chain) [periplasm]
   Genes: WP_066701893.1 or WP_084382610.1 or (WP_066709862.1 and WP_084382610.1)

11. Murein crosslinking transpeptidase 1A:(A2pm->D-ala) (periplasm)
   Three linked disacharide pentapeptide murein units (uncrosslinked, middle of chain) → 2 D-Alanine + Three disacharide linked murein units (pentapeptide crosslinked tetrapeptide (A2pm->D-ala) tetrapeptide corsslinked tetrapeptide (A2pm->D-ala)) (middle of chain)  (periplasm)
   Genes: WP_066701843.1 or WP_066708763.1 or WP_084382610.1

12. Murein D,D-carboxypeptidase (murein5px4px4p) (periplasm), EC 3.4.16.4
   H2O + Three disacharide linked murein units (pentapeptide crosslinked tetrapeptide (A2pm->D-ala) tetrapeptide corsslinked tetrapeptide (A2pm->D-ala)) (middle of chain) → D-Alanine + Three disacharide linked murein units (tetrapeptide crosslinked tetrapeptide (A2pm->D-ala) & tetrapeptide corsslinked tetrapeptide (A2pm->D-ala)) (middle of chain)  (periplasm)
   Genes: WP_066708832.1 or WP_066710170.1

Genes: WP_066701843.1, WP_066708763.1, WP_084382610.1, WP_066708832.1, WP_066710170.1, WP_066701893.1, WP_066709862.1

Subsystem: Murein Biosynthesis